One subsystem of AGORA2 Paenibacillus alvei DSM 29, a genome-scale metabolic model of Paenibacillus alvei DSM 29, version 2.01: 23 reactions and 36 genes.
Reactions are grouped by the subsystem they have in other AGORA2 strains.

reaction | equation | compartment | EC | gene rule | PMID
Deoxyribokinase | ATP + 2-deoxy-D-ribose → 2-deoxy-D-ribose 5-phosphate(2-) + ADP + H+ | cytoplasm | 2.7.1.15 | g.25496.CDS.2498 or g.25496.CDS.4048 | -
2-Deoxy-D-ribose-5-phosphate acetaldehyde-lyase | 2-deoxy-D-ribose 5-phosphate(2-) ⇌ Acetaldehyde + Glyceraldehyde 3-phosphate | cytoplasm | 4.1.2.4 | g.25496.CDS.3594 | -
2-dehydro-3-deoxy-D-gluconate-6-phosphate | 2-Dehydro-3-deoxy-D-gluconate 6-phosphate ⇌ Glyceraldehyde 3-phosphate + Pyruvate | cytoplasm | 4.1.2.14 | 1206781.3.1104_1.peg or 1206781.3.2411_1.peg or 1206781.3.4994_1.peg | -
Transaldolase | Glyceraldehyde 3-phosphate + Sedoheptulose 7-phosphate ⇌ D-Erythrose 4-phosphate + D-Fructose 6-phosphate | cytoplasm | 2.2.1.2 | 1206781.3.1336_41.peg | -
Sedoheptulose 1,7-bisphosphate D-glyceraldehyde-3-phosphate-lyase | Sedoheptulose 1,7-bisphosphate ⇌ Dihydroxyacetone phosphate + D-Erythrose 4-phosphate | cytoplasm | 4.1.2.13 | g.25496.CDS.2555 or g.25496.CDS.546 or g.25496.CDS.4458 or g.25496.CDS.4172 | -
Transketolase | D-Erythrose 4-phosphate + D-xylulose 5-phosphate(2-) ⇌ D-Fructose 6-phosphate + Glyceraldehyde 3-phosphate | cytoplasm | 2.2.1.1 | 1206781.3.1337_42.peg or 1206781.3.4096_42.peg | -
Transketolase | alpha-D-Ribose 5-phosphate + D-xylulose 5-phosphate(2-) ⇌ Glyceraldehyde 3-phosphate + Sedoheptulose 7-phosphate | cytoplasm | 2.2.1.1 | 1206781.3.1337_42.peg or 1206781.3.4096_42.peg | -
ATPSedoheptulose 7-phosphate 1-phosphotransferase | ATP + Sedoheptulose 7-phosphate → ADP + H+ + Sedoheptulose 1,7-bisphosphate | cytoplasm | 2.7.1.11 | g.25496.CDS.2323 | -
2-Deoxy-D-Ribose 1-Phosphate 1, 5-Phosphomutase Ec:5.4.2.7 | 2-Deoxy-D-ribose 1-phosphate ⇌ 2-deoxy-D-ribose 5-phosphate(2-) | cytoplasm | 5.4.2.7 | g.25496.CDS.3588 or g.25496.CDS.2070 or g.25496.CDS.1195 | -
D-Glucono-1,5-lactone lactonohydrolase | Gluconolactone + H2O ⇌ D-gluconate + H+ | cytoplasm | 3.1.1.17 | 1206781.3.peg.5196 or 1206781.3.peg.5333 | -
gluconokinase | ATP + D-gluconate → 6-Phospho-D-gluconate + ADP + H+ | cytoplasm | 2.7.1.12 | g.25496.CDS.1666 or g.25496.CDS.1666 | -
Phosphogluconate Dehydrogenase | 6-Phospho-D-gluconate + NADP+ → CO2 + NADPH + D-ribulose 5-phosphate(2-) | cytoplasm | 1.1.1.351, 1.1.1.44 | 1206781.3.1175_18.peg or 1206781.3.1334_18.peg or 1206781.3.1335_18.peg or 1206781.3.3552_18.peg | -
Ribulose 5-Phosphate 3-Epimerase | D-ribulose 5-phosphate(2-) ⇌ D-xylulose 5-phosphate(2-) | cytoplasm | 5.1.3.1 | g.25496.CDS.3723 or g.25496.CDS.588 or g.25496.CDS.1175 | -
Ribose-5-Phosphate Isomerase | alpha-D-Ribose 5-phosphate ⇌ D-ribulose 5-phosphate(2-) | cytoplasm | 5.3.1.6 | 1206781.3.1618_40.peg or 1206781.3.5404_39.peg | -
beta-D-Glucose-6-phosphateNADP+ 1-oxoreductase | beta-D-glucose 6-phosphate + NADP+ ⇌ 6-phospho-D-glucono-1,5-lactone + H+ + NADPH | cytoplasm | 1.1.1.49 | 1206781.3.1338_46.peg or 1206781.3.5779_46.peg | -
6-Phosphogluconolactonase | 6-phospho-D-glucono-1,5-lactone + H2O → 6-Phospho-D-gluconate + H+ | cytoplasm | 3.1.1.31 | 1206781.3.4439_32.peg | -
glucose 6-phosphate dehydrogenase | D-Glucose 6-phosphate + NADP+ → 6-phospho-D-glucono-1,5-lactone + H+ + NADPH | cytoplasm | - | 1206781.3.1338_46.peg or 1206781.3.5779_46.peg | -
Phosphopentomutase | alpha-D-Ribose 1-phosphate ⇌ alpha-D-Ribose 5-phosphate | cytoplasm | 5.4.2.-, 5.4.2.2, 5.4.2.7 | g.25496.CDS.3588 or g.25496.CDS.2070 or g.25496.CDS.1195 | -
Phosphoribosylpyrophosphate Synthetase | ATP + alpha-D-Ribose 5-phosphate ⇌ AMP + H+ + 5-Phospho-alpha-D-ribose 1-diphosphate | cytoplasm | 2.7.6.1 | g.25496.CDS.2404 | -
Ribokinase | ATP + D-ribose → ADP + H+ + alpha-D-Ribose 5-phosphate | cytoplasm | 2.7.1.15 | g.25496.CDS.4048 or g.25496.CDS.2498 | -
D-Ribulokinase | ATP + D-ribulose → ADP + H+ + D-ribulose 5-phosphate(2-) | cytoplasm | 2.7.1.47 | g.25496.CDS.3026 or g.25496.CDS.1429 | -
L-ribulokinase (L-ribulose) | ATP + L-Ribulose → ADP + H+ + L-Ribulose 5-phosphate | cytoplasm | 2.7.1.16 | g.25496.CDS.3026 | -
Xylulokinase | ATP + D-xylulose → ADP + H+ + D-xylulose 5-phosphate(2-) | cytoplasm | 2.7.1.17 | g.25496.CDS.3885 | -

Subsystem: Pentose phosphate pathway